Dioxin degradation in Listeria ivanovii (strain ATCC BAA-678 / PAM 55)
Subsystem of Path2Models BMID000000140283, a genome-scale metabolic model of Listeria ivanovii (strain ATCC BAA-678 / PAM 55). It holds 2 reactions and 2 genes.
The model assigns no subsystems; reactions are grouped by the KEGG pathway of their KEGG reaction, so a group may be only a fragment of its pathway. Arrows are two-way because the pipeline did not curate directions.

1. acetaldehyde:NAD+ oxidoreductase (CoA-acetylating), EC 1.2.1.10
   H(+) + NADH(2-) + acetyl-CoA(4-) <-> CoA + acetaldehyde + NAD(+)  (intracellular)
   Genes: LIV_1600

2. R03966, EC 5.3.2.-, 5.3.2.6
   (3E)-2-oxohex-3-enedioate <-> (3E)-2-oxohex-3-enedioate  (intracellular)
   Genes: LIV_2477